D-glucarate degradation in Microbacterium oleivorans

Class: Carbohydrate acid metabolism. Proteins placed by automatic annotation (unreviewed entries).

Sub-pathway: 2,5-dioxopentanoate from D-glucarate
Step 2 of 2: 5-dehydro-4-deoxyglucarate dehydratase (EC 4.2.1.41). Genes: BW34_00691 (A0A031FWI1)
  5-dehydro-4-deoxy-D-glucarate + H(+) = 2,5-dioxopentanoate + CO2 + H2O [RHEA:24608]
